Organism: Oryza sativa ssp. japonica
Source: MapMan bin assignment (PLAZA 5.0)

Genes assigned to this bin (12):
- LOC107275690 (protein EPIDERMAL PATTERNING FACTOR 2)
- LOC107277763 (EPIDERMAL PATTERNING FACTOR-like protein 8)
- LOC107278124 (EPIDERMAL PATTERNING FACTOR-like protein 2)
- LOC107278660 (EPIDERMAL PATTERNING FACTOR-like protein 2)
- LOC4324345 (EPIDERMAL PATTERNING FACTOR-like protein 9)
- LOC4330776 (EPIDERMAL PATTERNING FACTOR-like protein 1)
- LOC4331706 (EPIDERMAL PATTERNING FACTOR-like protein 5)
- LOC4339100 (uncharacterized LOC4339100)
- LOC4342336 (EPIDERMAL PATTERNING FACTOR-like protein 2)
- LOC4345878 (EPIDERMAL PATTERNING FACTOR-like protein 1)
- LOC9271431 (protein EPIDERMAL PATTERNING FACTOR 2)
- Os11g0581700

MapMan bin: Phytohormone action > signalling peptides > CRP (cysteine-rich-peptide) category > EPF/EPFL-peptide activity > EPF/EPFL-precursor polypeptide
Identifier: 11.10.2.3.1
Parent bin: Phytohormone action > signalling peptides > CRP (cysteine-rich-peptide) category > EPF/EPFL-peptide activity
